EMBL GEMs Wenxinia marina DSM 24838: Putative Transporters
Organism: Wenxinia marina DSM 24838
3 reactions.
The model file names no subsystems; reactions are grouped by the subsystem or pathway that their identifiers have in BiGG, VMH, KEGG or MetaCyc, so a group may be only a fragment of its pathway.

1. D-galactarte transport via proton symport, reversible
   D-Galactarate [extracellular space] + H+ [extracellular space] <-> D-Galactarate [cytosol] + H+ [cytosol]

2. D-glucarate transport via proton symport, reversible
   D-Glucarate [extracellular space] + H+ [extracellular space] <-> D-Glucarate [cytosol] + H+ [cytosol]

3. 4-aminobutyrate/glutamate antiport
   4-Aminobutanoate [cytosol] + L-Glutamate [extracellular space] <-> L-Glutamate [cytosol] + 4-Aminobutanoate [extracellular space]